Peptidoglycan biosynthesis in Corynebacterium anserum

Class: Cell wall biogenesis. Proteins placed by automatic annotation (unreviewed entries).

Member: D-alanine--D-alanine ligase (EC 6.3.2.4). Genes: ddl (GP473_05635, A0A7G7YR50)
  2 D-alanine + ATP = D-alanyl-D-alanine + ADP + phosphate + H(+) [RHEA:11224]
Member: UDP-N-acetylmuramate dehydrogenase (EC 1.3.1.98). Genes: murB (GP473_08325, A0A7G7YRC4)
  UDP-N-acetyl-alpha-D-muramate + NADP(+) = UDP-N-acetyl-3-O-(1-carboxyvinyl)-alpha-D-glucosamine + NADPH + H(+) [RHEA:12248]
Member: glutamate racemase (EC 5.1.1.3). Genes: murI (GP473_02365, A0A7G7YQW1)
  L-glutamate = D-glutamate [RHEA:12813]
Member: UDP-N-acetylmuramoyl-L-alanine--D-glutamate ligase (EC 6.3.2.9). Genes: murD (GP473_03435, A0A7G7YMY4)
  UDP-N-acetyl-alpha-D-muramoyl-L-alanine + D-glutamate + ATP = UDP-N-acetyl-alpha-D-muramoyl-L-alanyl-D-glutamate + ADP + phosphate + H(+) [RHEA:16429]
Member: UDP-N-acetylglucosamine 1-carboxyvinyltransferase (EC 2.5.1.7). Genes: murA (GP473_01895, A0A7G7YM81)
  phosphoenolpyruvate + UDP-N-acetyl-alpha-D-glucosamine = UDP-N-acetyl-3-O-(1-carboxyvinyl)-alpha-D-glucosamine + phosphate [RHEA:18681]
Member: UDP-N-acetylmuramate--L-alanine ligase (EC 6.3.2.8). Genes: murC (GP473_03450, A0A7G7YMY7)
  UDP-N-acetyl-alpha-D-muramate + L-alanine + ATP = UDP-N-acetyl-alpha-D-muramoyl-L-alanine + ADP + phosphate + H(+) [RHEA:23372]
Member: UDP-N-acetylmuramoyl-L-alanyl-D-glutamate--2,6-diaminopimelate ligase (EC 6.3.2.13). Genes: murE (GP473_03420, A0A7G7YMY1)
  UDP-N-acetyl-alpha-D-muramoyl-L-alanyl-D-glutamate + meso-2,6-diaminopimelate + ATP = UDP-N-acetyl-alpha-D-muramoyl-L-alanyl-gamma-D-glutamyl-meso-2,6-diaminopimelate + ADP + phosphate + H(+) [RHEA:23676]
Member: peptidoglycan glycosyltransferase (EC 2.4.99.28). Genes: GP473_03440 (A0A7G7YMY5)
  [GlcNAc-(1->4)-Mur2Ac(oyl-L-Ala-gamma-D-Glu-L-Lys-D-Ala-D-Ala)](n)-di-trans,octa-cis-undecaprenyl diphosphate + beta-D-GlcNAc-(1->4)-Mur2Ac(oyl-L-Ala-gamma-D-Glu-L-Lys-D-Ala-D-Ala)-di-trans,octa-cis-undecaprenyl diphosphate = [GlcNAc-(1->4)-Mur2Ac(oyl-L-Ala-gamma-D-Glu-L-Lys-D-Ala-D-Ala)](n+1)-di-trans,octa-cis-undecaprenyl diphosphate + di-trans,octa-cis-undecaprenyl diphosphate + H(+) [RHEA:23708]
Member: UDP-N-acetylmuramoyl-tripeptide--D-alanyl-D-alanine ligase (EC 6.3.2.10). Genes: murF (GP473_03425, A0A7G7YMY2)
  D-alanyl-D-alanine + UDP-N-acetyl-alpha-D-muramoyl-L-alanyl-gamma-D-glutamyl-meso-2,6-diaminopimelate + ATP = UDP-N-acetyl-alpha-D-muramoyl-L-alanyl-gamma-D-glutamyl-meso-2,6-diaminopimeloyl-D-alanyl-D-alanine + ADP + phosphate + H(+) [RHEA:28374]
Member: phospho-N-acetylmuramoyl-pentapeptide-transferase (EC 2.7.8.13). Genes: mraY (GP473_03430, A0A7G7YMY3)
  UDP-N-acetyl-alpha-D-muramoyl-L-alanyl-gamma-D-glutamyl-meso-2,6-diaminopimeloyl-D-alanyl-D-alanine + di-trans,octa-cis-undecaprenyl phosphate = di-trans,octa-cis-undecaprenyl diphospho-N-acetyl-alpha-D-muramoyl-L-alanyl-D-glutamyl-meso-2,6-diaminopimeloyl-D-alanyl-D-alanine + UMP [RHEA:28386]
Member: undecaprenyldiphospho-muramoylpentapeptide beta-N-acetylglucosaminyltransferase (EC 2.4.1.227). Genes: murG (GP473_03445, A0A7G7YMY6)
  di-trans,octa-cis-undecaprenyl diphospho-N-acetyl-alpha-D-muramoyl-L-alanyl-D-glutamyl-meso-2,6-diaminopimeloyl-D-alanyl-D-alanine + UDP-N-acetyl-alpha-D-glucosamine = di-trans,octa-cis-undecaprenyl diphospho-[N-acetyl-alpha-D-glucosaminyl-(1->4)]-N-acetyl-alpha-D-muramoyl-L-alanyl-D-glutamyl-meso-2,6-diaminopimeloyl-D-alanyl-D-alanine + UDP + H(+) [RHEA:31227]
Member: lipid II isoglutaminyl synthase (glutamine-hydrolyzing) (EC 6.3.5.13); glutaminase (EC 3.5.1.2). Genes: gatD (GP473_08840, A0A7G7YQH2)
  beta-D-GlcNAc-(1->4)-Mur2Ac(oyl-L-Ala-gamma-D-Glu-L-Lys-D-Ala-D-Ala)-di-trans,octa-cis-undecaprenyl diphosphate + L-glutamine + ATP + H2O = beta-D-GlcNAc-(1->4)-Mur2Ac(oyl-L-Ala-D-isoglutaminyl-L-Lys-D-Ala-D-Ala)-di-trans,octa-cis-undecaprenyl diphosphate + L-glutamate + ADP + phosphate + H(+) [RHEA:57928]
  L-glutamine + H2O = L-glutamate + NH4(+) [RHEA:15889]
Member: lipid II isoglutaminyl synthase (glutamine-hydrolyzing) (EC 6.3.5.13). Genes: murT (GP473_08835, A0A7G7YQH1)
  beta-D-GlcNAc-(1->4)-Mur2Ac(oyl-L-Ala-gamma-D-Glu-L-Lys-D-Ala-D-Ala)-di-trans,octa-cis-undecaprenyl diphosphate + L-glutamine + ATP + H2O = beta-D-GlcNAc-(1->4)-Mur2Ac(oyl-L-Ala-D-isoglutaminyl-L-Lys-D-Ala-D-Ala)-di-trans,octa-cis-undecaprenyl diphosphate + L-glutamate + ADP + phosphate + H(+) [RHEA:57928]
  beta-D-GlcNAc-(1->4)-Mur2Ac(oyl-L-Ala-gamma-D-Glu-L-Lys-D-Ala-D-Ala)-di-trans,octa-cis-undecaprenyl diphosphate + ATP = beta-D-GlcNAc-(1->4)-Mur2Ac(oyl-L-Ala-gamma-D-O-P-Glu-L-Lys-D-Ala-D-Ala)-di-trans,octa-cis-undecaprenyl diphosphate + ADP [RHEA:59488]
  beta-D-GlcNAc-(1->4)-Mur2Ac(oyl-L-Ala-gamma-D-O-P-Glu-L-Lys-D-Ala-D-Ala)-di-trans,octa-cis-undecaprenyl diphosphate + NH4(+) = beta-D-GlcNAc-(1->4)-Mur2Ac(oyl-L-Ala-D-isoglutaminyl-L-Lys-D-Ala-D-Ala)-di-trans,octa-cis-undecaprenyl diphosphate + phosphate + H(+) [RHEA:57932]
Other members. Genes: GP473_01685 (A0A7G7YM55), GP473_02440 (A0A7G7YMG7)
